Carbohydrate-active enzymes of one genome, by CAZy family (locus or protein name [GenBank protein]).
Glycoside Hydrolases (GH) in 107 proteins; GlycosylTransferases (GT) in 87 proteins; Polysaccharide Lyases (PL) in 7 proteins; Carbohydrate Esterases (CE) in 6 proteins; Auxiliary Activitys (AA) in 3 proteins; Carbohydrate-Binding Modules (CBM) in 51 proteins

GH1 (8): GCM10029977_54920 [BGA75908.1]; GCM10029977_87000 (fragment) [BGA79116.1]; GCM10029977_59030 [BGA76319.1]; GCM10029977_20410 [BGA72457.1]; GCM10029977_09350 [BGA71351.1]; GCM10029977_87010 (fragment) [BGA79117.1]; GCM10029977_40310 [BGA74447.1]; GCM10029977_48150 [BGA75231.1]
GH2 (2): GCM10029977_29720 [BGA73388.1]; GCM10029977_49980 [BGA75414.1]
GH2+CBM35 (1): GCM10029977_42170 [BGA74633.1]
GH2+CBM42+CBM42 (1): GCM10029977_58640 [BGA76280.1]
GH2+CBMnc+GH2 (1): GCM10029977_48210 [BGA75237.1]
GH3 (6): GCM10029977_00590 [BGA70475.1]; GCM10029977_82300 [BGA78646.1]; GCM10029977_16190 [BGA72035.1]; GCM10029977_45050 [BGA74921.1]; GCM10029977_23020 [BGA72718.1]; GCM10029977_81750 [BGA78591.1]
GH4 (1): GCM10029977_83580 [BGA78774.1]
GH5 (2): GCM10029977_61680 [BGA76584.1]; GCM10029977_54880 [BGA75904.1]
GH6 (1): GCM10029977_17570 [BGA72173.1]
GH8 (1): GCM10029977_78590 [BGA78275.1]
GH9 (1): GCM10029977_84770 [BGA78893.1]
GH13 (2): GCM10029977_75520 [BGA77968.1]; GCM10029977_50290 [BGA75445.1]
GH15 (3): GCM10029977_80340 [BGA78450.1]; GCM10029977_18400 [BGA72256.1]; GCM10029977_17580 (OtsB) [BGA72174.1]
GH16+CBM13 (1): GCM10029977_20390 [BGA72455.1]
GH16+CBM6 (1): GCM10029977_08780 [BGA71294.1]
GH18 (3): GCM10029977_68600 [BGA77276.1]; GCM10029977_84830 [BGA78899.1]; GCM10029977_63990 [BGA76815.1]
GH20 (2): GCM10029977_42580 [BGA74674.1]; GCM10029977_22040 [BGA72620.1]
GH20+CBM5 (1): GCM10029977_74450 [BGA77861.1]
GH25 (5): GCM10029977_27580 [BGA73174.1]; GCM10029977_11330 [BGA71549.1]; GCM10029977_22150 [BGA72631.1]; GCM10029977_14170 [BGA71833.1]; GCM10029977_14180 [BGA71834.1]
GH27 (1): GCM10029977_32550 [BGA73671.1]
GH27+CBM51 (2): GCM10029977_60560 [BGA76472.1]; GCM10029977_25630 [BGA72979.1]
GH29 (1): GCM10029977_50110 [BGA75427.1]
GH30+CBM13 (1): GCM10029977_20380 [BGA72454.1]
GH31 (1): GCM10029977_41620 [BGA74578.1]
GH33 (1): GCM10029977_62980 [BGA76714.1]
GH36 (2): GCM10029977_57030 [BGA76119.1]; GCM10029977_32500 [BGA73666.1]
GH39 (1): GCM10029977_15170 [BGA71933.1]
GH43 (1): GCM10029977_38520 [BGA74268.1]
GH46 (1): GCM10029977_77200 [BGA78136.1]
GH57 (1): GCM10029977_29760 [BGA73392.1]
GH64 (1): GCM10029977_17680 [BGA72184.1]
GH65 (1): GCM10029977_37090 [BGA74125.1]
GH75 (1): GCM10029977_04320 [BGA70848.1]
GH76 (3): GCM10029977_13220 [BGA71738.1]; GCM10029977_82120 [BGA78628.1]; GCM10029977_73130 [BGA77729.1]
GH84 (1): GCM10029977_48530 [BGA75269.1]
GH88 (2): GCM10029977_78350 [BGA78251.1]; GCM10029977_28600 [BGA73276.1]
GH92 (1): GCM10029977_29170 [BGA73333.1]
GH92+CBM32 (2): GCM10029977_56090 [BGA76025.1]; GCM10029977_51640 [BGA75580.1]
GH93 (1): GCM10029977_03960 [BGA70812.1]
GH95 (3): GCM10029977_43300 [BGA74746.1]; GCM10029977_80820 [BGA78498.1]; GCM10029977_43310 [BGA74747.1]
GH105 (1): GCM10029977_78280 [BGA78244.1]
GH109 (1): GCM10029977_49580 [BGA75374.1]
GH114 (1): GCM10029977_52540 (fragment) [BGA75670.1]
GH141 (1): GCM10029977_51460 [BGA75562.1]
GH171 (1): GCM10029977_16180 [BGA72034.1]
GH178 (1): GCM10029977_65120 [BGA76928.1]
GH184 (4): GCM10029977_83270 [BGA78743.1]; GCM10029977_34250 [BGA73841.1]; GCM10029977_71800 [BGA77596.1]; GCM10029977_22890 (fragment) [BGA72705.1]
GHnc (12): GCM10029977_13810 [BGA71797.1]; GCM10029977_43770 [BGA74793.1]; GCM10029977_42530 [BGA74669.1]; GCM10029977_22210 [BGA72637.1]; GCM10029977_00320 [BGA70448.1]; GCM10029977_22700 [BGA72686.1]; GCM10029977_53400 [BGA75756.1]; GCM10029977_22620 [BGA72678.1]; GCM10029977_29620 [BGA73378.1]; GCM10029977_47600 [BGA75176.1]; GCM10029977_68420 [BGA77258.1]; GCM10029977_37300 [BGA74146.1]
GHnc+CBM50 (1): GCM10029977_18910 [BGA72307.1]
GT1 (14): GCM10029977_27270 [BGA73143.1]; GCM10029977_56030 [BGA76019.1]; GCM10029977_53660 [BGA75782.1]; GCM10029977_80030 [BGA78419.1]; GCM10029977_79970 [BGA78413.1]; GCM10029977_45560 [BGA74972.1]; GCM10029977_45180 [BGA74934.1]; GCM10029977_60970 [BGA76513.1]; GCM10029977_80020 [BGA78418.1]; GCM10029977_80010 (fragment) [BGA78417.1]; GCM10029977_78540 [BGA78270.1]; GCM10029977_80000 (fragment) [BGA78416.1]; GCM10029977_45880 [BGA75004.1]; GCM10029977_62850 [BGA76701.1]
GT2 (19): GCM10029977_85110 [BGA78927.1]; GCM10029977_20980 [BGA72514.1]; GCM10029977_38140 [BGA74230.1]; GCM10029977_15220 [BGA71938.1]; GCM10029977_04120 [BGA70828.1]; GCM10029977_38360 [BGA74252.1]; GCM10029977_48080 [BGA75224.1]; GCM10029977_85080 [BGA78924.1]; GCM10029977_07580 [BGA71174.1]; GCM10029977_72420 (fragment) [BGA77658.1]; GCM10029977_07510 [BGA71167.1]; GCM10029977_15250 [BGA71941.1]; GCM10029977_02420 [BGA70658.1]; GCM10029977_75130 [BGA77929.1]; GCM10029977_24130 [BGA72829.1]; GCM10029977_21440 [BGA72560.1]; GCM10029977_23510 [BGA72767.1]; GCM10029977_53300 [BGA75746.1]; GCM10029977_40230 [BGA74439.1]
GT2+GTnc (1): GCM10029977_85120 [BGA78928.1]
GT4 (25): GCM10029977_85090 [BGA78925.1]; GCM10029977_05280 (MshA) [BGA70944.1]; GCM10029977_46710 [BGA75087.1]; GCM10029977_21710 [BGA72587.1]; GCM10029977_38440 [BGA74260.1]; GCM10029977_04290 [BGA70845.1]; GCM10029977_85130 [BGA78929.1]; GCM10029977_72460 [BGA77662.1]; GCM10029977_42570 [BGA74673.1]; GCM10029977_04730 [BGA70889.1]; GCM10029977_04210 [BGA70837.1]; GCM10029977_29710 [BGA73387.1]; GCM10029977_81840 [BGA78600.1]; GCM10029977_04740 [BGA70890.1]; GCM10029977_85100 [BGA78926.1]; GCM10029977_38400 [BGA74256.1]; GCM10029977_81790 [BGA78595.1]; GCM10029977_38390 [BGA74255.1]; GCM10029977_65100 [BGA76926.1]; GCM10029977_43600 [BGA74776.1]; GCM10029977_08950 [BGA71311.1]; GCM10029977_61550 [BGA76571.1]; GCM10029977_35770 [BGA73993.1]; GCM10029977_08000 [BGA71216.1]; GCM10029977_61860 [BGA76602.1]
GT20 (1): GCM10029977_17590 [BGA72175.1]
GT26 (2): GCM10029977_85930 (fragment) [BGA79009.1]; GCM10029977_85920 (fragment) [BGA79008.1]
GT28 (1): GCM10029977_69920 (MurG) [BGA77408.1]
GT35 (1): GCM10029977_29240 (GlgP) [BGA73340.1]
GT39 (1): GCM10029977_22100 [BGA72626.1]
GT51 (4): GCM10029977_32210 [BGA73637.1]; GCM10029977_11090 [BGA71525.1]; GCM10029977_15690 [BGA71985.1]; GCM10029977_11100 [BGA71526.1]
GT53 (1): GCM10029977_77820 [BGA78198.1]
GT56 (2): GCM10029977_85880 (fragment) [BGA79004.1]; GCM10029977_85890 (fragment) [BGA79005.1]
GT81 (1): GCM10029977_84730 [BGA78889.1]
GT87 (7): GCM10029977_00110 [BGA70427.1]; GCM10029977_85270 [BGA78943.1]; GCM10029977_19470 [BGA72363.1]; GCM10029977_80900 [BGA78506.1]; GCM10029977_39260 [BGA74342.1]; GCM10029977_00100 [BGA70426.1]; GCM10029977_85260 [BGA78942.1]
GT89 (1): GCM10029977_11830 (ZomB) [BGA71599.1]
GT119 (2): GCM10029977_09670 [BGA71383.1]; GCM10029977_69930 (FtsW) [BGA77409.1]
GT120 (2): GCM10029977_85910 (fragment) [BGA79007.1]; GCM10029977_85900 (fragment) [BGA79006.1]
GTnc (1): GCM10029977_07410 (PseG) [BGA71157.1]
PL6 (1): GCM10029977_50100 [BGA75426.1]
PL8 (1): GCM10029977_43420 [BGA74758.1]
PL12 (1): GCM10029977_04240 [BGA70840.1]
PL31 (1): GCM10029977_83070 [BGA78723.1]
PLnc (2): GCM10029977_53930 [BGA75809.1]; GCM10029977_14830 [BGA71899.1]
CE1 (1): GCM10029977_16110 [BGA72027.1]
CE9 (1): GCM10029977_13430 (NagA) [BGA71759.1]
CE14 (4): GCM10029977_72480 [BGA77664.1]; GCM10029977_23350 (McA) [BGA72751.1]; GCM10029977_24080 (MshB) [BGA72824.1]; GCM10029977_77340 [BGA78150.1]
AA10 (2): GCM10029977_06390 [BGA71055.1]; GCM10029977_81990 [BGA78615.1]
AA10+CBM12 (1): GCM10029977_13060 [BGA71722.1]
CBM2 (2): GCM10029977_50060 [BGA75422.1]; GCM10029977_51050 [BGA75521.1]
CBM2+GH18 (3): GCM10029977_57130 (fragment) [BGA76129.1]; GCM10029977_28120 [BGA73228.1]; GCM10029977_28130 [BGA73229.1]
CBM2+GH6 (1): GCM10029977_59270 [BGA76343.1]
CBM2+PL31 (1): GCM10029977_51060 [BGA75522.1]
CBM5+GH19 (1): GCM10029977_01460 [BGA70562.1]
CBM6 (1): GCM10029977_81120 [BGA78528.1]
CBM12 (4): GCM10029977_50220 [BGA75438.1]; GCM10029977_80880 [BGA78504.1]; GCM10029977_65850 [BGA77001.1]; GCM10029977_44650 [BGA74881.1]
CBM13 (3): GCM10029977_80360 [BGA78452.1]; GCM10029977_55400 [BGA75956.1]; GCM10029977_33470 [BGA73763.1]
CBM13+CBM13 (2): GCM10029977_07310 [BGA71147.1]; GCM10029977_77860 [BGA78202.1]
CBM13+GH55 (1): GCM10029977_78820 [BGA78298.1]
CBM16+GH18 (2): GCM10029977_28110 [BGA73227.1]; GCM10029977_78160 [BGA78232.1]
CBM32 (2): GCM10029977_80650 [BGA78481.1]; GCM10029977_09620 [BGA71378.1]
CBM32+CBM32+GH87 (1): GCM10029977_48660 [BGA75282.1]
CBM32+CBM35+CBM35+GH29 (1): GCM10029977_42270 [BGA74643.1]
CBM32+GH92 (1): GCM10029977_51680 [BGA75584.1]
CBM35 (2): GCM10029977_65040 [BGA76920.1]; GCM10029977_49430 [BGA75359.1]
CBM42 (3): GCM10029977_35680 [BGA73984.1]; GCM10029977_35710 [BGA73987.1]; GCM10029977_35670 [BGA73983.1]
CBM47 (1): GCM10029977_80830 [BGA78499.1]
CBM50 (2): GCM10029977_72030 [BGA77619.1]; GCM10029977_47040 [BGA75120.1]
CBM56+GH55 (1): GCM10029977_51130 [BGA75529.1]
CBMnc (2): GCM10029977_40270 [BGA74443.1]; GCM10029977_81080 [BGA78524.1]

This is Amycolatopsis umgeniensis JCM 31205.